Phytohormone action > salicylic acid > perception and signal transduction > receptor protein (NPR3/4)
Solanum lycopersicum, MapMan bin assignment (PLAZA 5.0)

Identifier: 11.8.2.1
Parent bin: Phytohormone action > salicylic acid > perception and signal transduction

Genes assigned to this bin (2):
- NML1 (NIM1-like protein 1)
- NML2 (NIM1-like protein 2)
